Pathway: Sulfur relay system - Rickettsiales endosymbiont of Stachyamoeba lipophora
KEGG pathway ren04122
Organism: Rickettsiales endosymbiont of Stachyamoeba lipophora (Prokaryotes > Bacteria > Alphaproteobacteria > unclassified Rickettsiales)
Genes are placed on KEGG's reference pathway by orthology. The organism may not use every step.
Class: Genetic Information Processing > Folding, sorting and degradation

## Genes
EF513_01385: cysteine desulfurase [K04487; EC 2.8.1.7]
EF513_01390: IscS subfamily cysteine desulfurase [K04487; EC 2.8.1.7]
mnmA (EF513_06715): tRNA 2-thiouridine(34) synthase MnmA [K00566; EC 2.8.1.13]
